Pyruvate oxidation in Pelodictyon luteolum DSM 273

Genome GCF_000012485.1 (Chlorobiota); 4 of 10 orthologous groups present.

- PorA, Pyruvate:ferredoxin oxidoreductase or related 2-oxoacid:ferredoxin oxidoreductase, alpha subunit (COG0674; EC 1.2.7.1): PLUT_RS05590 (WP_011357806.1, 567 aa), PLUT_RS08365 (WP_011358343.1, 1184 aa), PLUT_RS10090 (WP_011358666.1, 627 aa)
  2 oxidized [2Fe-2S]-[ferredoxin] + pyruvate + CoA = 2 reduced [2Fe-2S]-[ferredoxin] + acetyl-CoA + CO2 + H(+)
- PorB, Pyruvate:ferredoxin oxidoreductase or related 2-oxoacid:ferredoxin oxidoreductase, beta subunit (COG1013; EC 1.2.7.1): PLUT_RS05595 (WP_011357807.1, 287 aa), PLUT_RS08365 (WP_011358343.1, 1184 aa), PLUT_RS10095 (WP_011358667.1, 342 aa)
  2 oxidized [2Fe-2S]-[ferredoxin] + pyruvate + CoA = 2 reduced [2Fe-2S]-[ferredoxin] + acetyl-CoA + CO2 + H(+)
- PorG, Pyruvate:ferredoxin oxidoreductase or related 2-oxoacid:ferredoxin oxidoreductase, gamma subunit (COG1014; EC 1.2.7.1): PLUT_RS00335 (WP_011356833.1, 205 aa), PLUT_RS05590 (WP_011357806.1, 567 aa), PLUT_RS08365 (WP_011358343.1, 1184 aa), PLUT_RS10090 (WP_011358666.1, 627 aa)
  2 oxidized [2Fe-2S]-[ferredoxin] + pyruvate + CoA = 2 reduced [2Fe-2S]-[ferredoxin] + acetyl-CoA + CO2 + H(+)
- PorD, Pyruvate:ferredoxin oxidoreductase or related 2-oxoacid:ferredoxin oxidoreductase, delta subunit (COG1144; EC 1.2.7.1): PLUT_RS00190 (WP_011356804.1, 578 aa)
  2 oxidized [2Fe-2S]-[ferredoxin] + pyruvate + CoA = 2 reduced [2Fe-2S]-[ferredoxin] + acetyl-CoA + CO2 + H(+)
Not found in this genome: AcoB (COG0022), AceF (COG0508), AcoA (COG1071), PflD (COG1882), AceE (COG2609), PDC1 (COG3961)
